Organism: Sequoiadendron giganteum
Source: MapMan bin assignment (PLAZA 5.0)

S-adenosyl methionine decarboxylase (3):
SEGI_13469, SEGI_30772, SEGI_31803

Thermospermine synthase (2):
SEGI_24094, SEGI_27096

MapMan bin: Polyamine metabolism > spermidine biosynthesis
Identifier: 8.2
Parent bin: Polyamine metabolism
Child terms with annotated genes: Polyamine metabolism > spermidine biosynthesis > S-adenosyl methionine decarboxylase (3); Polyamine metabolism > spermidine biosynthesis > thermospermine synthase (2)
